Organism: Jeotgalibacillus campisalis. Proteins placed by automatic annotation (unreviewed entries).

Sub-pathway: L-leucine from 3-methyl-2-oxobutanoate
Step 1 of 4: 2-isopropylmalate synthase (EC 2.3.3.13). Genes: leuA (KR50_17390, A0A0C2VFB4)
  3-methyl-2-oxobutanoate + acetyl-CoA + H2O = (2S)-2-isopropylmalate + CoA + H(+) [RHEA:21524]
Step 2 of 4: 3-isopropylmalate dehydratase (EC 4.2.1.33). Genes: leuD (KR50_17420, A0A0C2RB85), leuC (KR50_17410, A0A0C2S0K9)
  (2R,3S)-3-isopropylmalate = (2S)-2-isopropylmalate [RHEA:32287]
Step 3 of 4: 3-isopropylmalate dehydrogenase (EC 1.1.1.85). Genes: leuB (KR50_17400, A0A0C2VUA6)
  (2R,3S)-3-isopropylmalate + NAD(+) = 4-methyl-2-oxopentanoate + CO2 + NADH [RHEA:32271]
Step 4 of 4: branched-chain-amino-acid transaminase (EC 2.6.1.42). Genes: ilvE (KR50_17350, A0A0C2VUA4)
  L-leucine + 2-oxoglutarate = 4-methyl-2-oxopentanoate + L-glutamate [RHEA:18321]
  L-isoleucine + 2-oxoglutarate = (S)-3-methyl-2-oxopentanoate + L-glutamate [RHEA:24801]
  L-valine + 2-oxoglutarate = 3-methyl-2-oxobutanoate + L-glutamate [RHEA:24813]
Step 4 of 4: branched-chain-amino-acid transaminase (EC 2.6.1.42). Genes: KR50_03920 (A0A0C2WAK3)
  L-leucine + 2-oxoglutarate = 4-methyl-2-oxopentanoate + L-glutamate [RHEA:18321]
  L-valine + 2-oxoglutarate = 3-methyl-2-oxobutanoate + L-glutamate [RHEA:24813]
  L-isoleucine + 2-oxoglutarate = (S)-3-methyl-2-oxopentanoate + L-glutamate [RHEA:24801]

Pathway: L-leucine biosynthesis (amino-acid biosynthesis) in Jeotgalibacillus campisalis.
